# Carbohydrate metabolism > nucleotide sugar biosynthesis > UDP-D-glucuronic acid biosynthesis

Organism: Daucus carota
Source: MapMan bin assignment (PLAZA 5.0)

Carbohydrate metabolism > nucleotide sugar biosynthesis > UDP-D-glucuronic acid biosynthesis > UDP-D-glucose 6-dehydrogenase (4):
DCAR_011048, DCAR_025416, DCAR_026011, DCAR_027460

Carbohydrate metabolism > nucleotide sugar biosynthesis > UDP-D-glucuronic acid biosynthesis > myo-inositol oxidation pathway (MIOP) (4):
DCAR_003592, DCAR_007599, DCAR_012018, DCAR_021732

Identifier: 3.13.3
Parent bin: Carbohydrate metabolism > nucleotide sugar biosynthesis
Child terms with annotated genes: Carbohydrate metabolism > nucleotide sugar biosynthesis > UDP-D-glucuronic acid biosynthesis > UDP-D-glucose 6-dehydrogenase (4); Carbohydrate metabolism > nucleotide sugar biosynthesis > UDP-D-glucuronic acid biosynthesis > myo-inositol oxidation pathway (MIOP) (4)
